Pyrimidine metabolism in Kurthia huakuii LAM0618
Subsystem of EMBL GEMs Kurthia huakuii LAM0618, a genome-scale metabolic model of Kurthia huakuii LAM0618. It holds 4 reactions and 3 genes.
The model file names no subsystems; reactions are grouped by the subsystem or pathway that their identifiers have in BiGG, VMH, KEGG or MetaCyc, so a group may be only a fragment of its pathway.

1. DCMP deaminase, EC 3.5.4.12
   DCMP + H+ + H2O ⇌ DUMP + Ammonium  (cytosol)
   Genes: WP_029499250.1

2. Pyrimidine-nucleoside phosphorylase (cytosine), EC 2.4.2.2
   Cytosine + Alpha-D-Ribose 1-phosphate → Cytidine + Phosphate  (cytosol)
   Genes: WP_029498386.1

3. ITP:cytidine 5'-phosphotransferase, EC 2.7.1.48
   Cytidine + ITP → CMP + H+ + IDP  (cytosol)
   Genes: WP_029499269.1

4. Uridine kinase (ITP:Uridine), EC 2.7.1.48
   ITP + Uridine → H+ + IDP + UMP  (cytosol)
   Genes: WP_029499269.1